L-methionine biosynthesis via de novo pathway in Oxalicibacterium faecigallinarum

Class: Amino-acid biosynthesis. Proteins placed by automatic annotation (unreviewed entries).

Sub-pathway: L-homoserine from L-aspartate
Step 1 of 3: aspartate kinase (EC 2.7.2.4). Genes: ask (GCM10008066_02850, A0A8J3F147)
  L-aspartate + ATP = 4-phospho-L-aspartate + ADP [RHEA:23776]
Step 2 of 3: aspartate-semialdehyde dehydrogenase (EC 1.2.1.11). Genes: asd (GCM10008066_02210, A0A8J3ALV5)
  L-aspartate 4-semialdehyde + phosphate + NADP(+) = 4-phospho-L-aspartate + NADPH + H(+) [RHEA:24284]

Sub-pathway: L-methionine from L-homocysteine (MetE route)
Step 1 of 1: 5-methyltetrahydropteroyltriglutamate--homocysteine S-methyltransferase (EC 2.1.1.14). Genes: metE (GCM10008066_13530, A0A8J3AP41)
  5-methyltetrahydropteroyltri-L-glutamate + L-homocysteine = tetrahydropteroyltri-L-glutamate + L-methionine [RHEA:21196]

Sub-pathway: L-methionine from L-homocysteine (MetH route)
Step 1 of 1: methionine synthase (EC 2.1.1.13). Genes: metH (GCM10008066_16520, A0A8J3AXQ4)
  (6S)-5-methyl-5,6,7,8-tetrahydrofolate + L-homocysteine = (6S)-5,6,7,8-tetrahydrofolate + L-methionine [RHEA:11172]

Sub-pathway: O-succinyl-L-homoserine from L-homoserine
Step 1 of 1: homoserine O-succinyltransferase (EC 2.3.1.46). Genes: metX (GCM10008066_16240, A0A8J3F386)
  L-homoserine + succinyl-CoA = O-succinyl-L-homoserine + CoA [RHEA:22008]

Not placed at a step:
Other members. Genes: hom (GCM10008066_10150, A0A8J3AVK0)
